Pathway: Inflammatory mediator regulation of TRP channels - Cercocebus atys (sooty mangabey)
KEGG pathway caty04750
Organism: Cercocebus atys (sooty mangabey) (Eukaryotes > Animals > Mammals > Primates)
Projected from a reference pathway through KEGG orthologs, so not all of it need apply to this organism.
Class: Organismal Systems > Sensory system

The TRP channels that exhibit a unique response to temperature have been given the name thermo-TRPs. Among all thermo- TRP channels, TRPV1-4, TRPM8, and TRPA1 are expressed in subsets of nociceptive dorsal root ganglion (DRG) neuron cell bodies including their peripheral and central projections. These channels can be modulated indirectly by inflammatory mediators such as PGE2, bradykinin, ATP, NGF, and proinflammatory cytokines that are generated during tissue injury. While the noxious heat receptor TRPV1 is sensitized (that is, their excitability can be increased) by post-translational modifications upon activation of G-protein coupled receptors (GPCRs) or tyrosine kinase receptors, the receptors for inflammatory mediators, the same action appears to mainly desensitize TRPM8, the main somatic innocuous cold sensor. This aforementioned sensitization could allow the receptor to become active at body temperature, so it not only contributes toward thermal hypersensitivity but also is possibly a substrate for ongoing persistent pain.

## Interactions and regulation (reference wiring, genes placed by orthology)
* Key: -> activation, -| inhibition, => induced expression, =| repressed expression, --- binding, -+- dissociation, ..> indirect effect, -/- lost interaction, ... state change.
* Prostaglandin E2 -> PTGER2/PTGER4
* PTGER2/PTGER4 -> 105585318 [GNAS]/105585319 [GNAS]
* 105585318 [GNAS]/105585319 [GNAS] -> ADCY1 group (ADCY1, ADCY2, ADCY3, ADCY4, ADCY5, ADCY6, ADCY7, ADCY8, ADCY9)
* ADCY1 group -> 3',5'-Cyclic AMP
* 3',5'-Cyclic AMP -> PRKACB/PRKACA/PRKACG
* PRKACB/PRKACA/PRKACG -> TRPV1 (phosphorylation)
* PRKACB/PRKACA/PRKACG -> TRPV4 (indirect effect)
* PRKACB/PRKACA/PRKACG -| TRPM8 (indirect effect)
* Serotonin -> HTR2A/HTR2C/HTR2B
* HTR2A/HTR2C/HTR2B -> GNAQ
* GNAQ -> PLA2G4A group (PLA2G4A, PLA2G4C, PLA2G4B, PLA2G4E, PLA2G4F, PLA2G4D, PLA2G6); PLCB3 group (PLCB3, PLCB2, PLCB4, PLCB1)
* PLA2G4A group -> Arachidonate
* PLCB3 group -> D-myo-Inositol 1,4,5-trisphosphate; Diacylglycerol
* D-myo-Inositol 1,4,5-trisphosphate -> ITPR1/ITPR2/ITPR3
* Diacylglycerol -> PRKCE
* PRKCE -> PPP1CA/PPP1CB/PPP1CC; TRPV1
* PRKCE -> TRPA1 (phosphorylation)
* PPP1CA/PPP1CB/PPP1CC -| TRPM8 (dephosphorylation)
* KNG1 -> BDKRB1/BDKRB2
* BDKRB1/BDKRB2 -> GNAQ
* PLA2G4A group -> Arachidonate/(5Z,7E,9E,14Z,17Z)-Icosapentaenoate; Lysophospholipid
* Arachidonate/(5Z,7E,9E,14Z,17Z)-Icosapentaenoate -| TRPM8
* Lysophospholipid -> TRPM8
* 5,6-EET/8,9-EET -> TRPV4
* F2RL1 -> GNAQ
* Diacylglycerol -> PRKCA group (PRKCA, PRKCB, PRKCG, PRKCD, PRKCE, PRKCH, PRKCQ)
* PRKCA group -> TRPV4 (phosphorylation)
* Histamine -> HRH1
* HRH1 -> GNAQ
* ATP -> P2RY2
* P2RY2 -> GNAQ
* Calcium cation -> PRKCE; TRPA1
* 12(S)-HPETE -> TRPV1
* H+ -> TRPV1; ASIC1 group (ASIC1, ASIC2, ASIC3, ASIC4, ASIC5)
* Calcium cation -> TRPV1; CALML4 group (CALML4, CALML6, CALM3, CALM1, CALML3, CALML5, CALM2, 105581752 [CALM])
* CALML4 group -> CAMK2D group (CAMK2D, CAMK2B, CAMK2A, CAMK2G)
* CAMK2D group -> TRPV1 (phosphorylation)
* Capsaicin -> TRPV1
* 12(S)-HPETE/15(S)-HPETE/5(S)-HETE -> TRPV1
* Phorbol -> TRPV4
* IL1B -> IL1R1/IL1RAP
* IL1R1/IL1RAP -> MAP2K3/MAP2K6 (indirect effect)
* MAP2K3/MAP2K6 -> MAPK13 group (MAPK13, MAPK14, MAPK11, MAPK12, MAPK9, MAPK8, MAPK10)
* MAPK13 group -> TRPV1 (indirect effect)
* Resiniferatoxin -> TRPV1
* N-Arachidonyldopamine -> TRPV1
* Anandamide -> TRPV1
* Ethanol -> TRPV1
* IGF1 -> TRPV2
* (-)-Menthol -> TRPM8
* Icilin -> TRPM8
* 1,8-Cineole -> TRPM8
* Cinnamaldehyde -> TRPA1
* Allyl isothiocyanate -> TRPA1
* Allicin -> TRPA1
* NGF -> NTRK1
* NTRK1 -> PLCG1/PLCG2; PIK3CB group (PIK3CB, PIK3CD, PIK3CA, PIK3R2, PIK3R3, PIK3R1)
* PIK3CB group -> PRKCD
* PRKCD -> SRC
* SRC -> TRPV1 (phosphorylation)
* TRPV1 -> TRPV1 (indirect effect)
* PLCG1/PLCG2 -> Diacylglycerol; D-myo-Inositol 1,4,5-trisphosphate
* PRKCE -> TRPV1 (phosphorylation)
* (+)-Camphor/(-)-Camphor -> TRPV3
* 2-Aminoethyl diphenylborinate -> TRPV3
* Icilin -> TRPA1

## Genes
* KNG1 (105575221): kininogen-1 isoform X1 [K03898]
* BDKRB1 (105596657): B1 bradykinin receptor [K03915]
* BDKRB2 (105596655): B2 bradykinin receptor [K03916]
* HTR2A (105587772): 5-hydroxytryptamine receptor 2A isoform X1 [K04157]
* HTR2C (105598426): 5-hydroxytryptamine receptor 2C isoform X1 [K04157]
* HTR2B (105591599): 5-hydroxytryptamine receptor 2B isoform X1 [K04157]
* HRH1 (105585787): histamine H1 receptor [K04149]
* P2RY2 (105578777): P2Y purinoceptor 2 [K04269]
* GNAQ (105584209): guanine nucleotide-binding protein G(q) subunit alpha [K04634]
* PLA2G4A (105579889): cytosolic phospholipase A2 isoform X1 [K16342; EC 3.1.1.4]
* PLA2G4C (105595443): cytosolic phospholipase A2 gamma [K16342; EC 3.1.1.4]
* PLA2G4B (105574211): cytosolic phospholipase A2 beta isoform X1 [K16342; EC 3.1.1.4]
* PLA2G4E (105574213): cytosolic phospholipase A2 epsilon isoform X1 [K16342; EC 3.1.1.4]
* PLA2G4F (105574214): cytosolic phospholipase A2 zeta isoform X1 [K16342; EC 3.1.1.4]
* PLA2G4D (105574265): cytosolic phospholipase A2 delta [K16342; EC 3.1.1.4]
* PLA2G6 (105575872): 85/88 kDa calcium-independent phospholipase A2 [K16343; EC 3.1.1.4]
* ALOX12 (105582822): arachidonate 12-lipoxygenase, 12S-type [K00458; EC 1.13.11.31]
* 105584566: arachidonate 12-lipoxygenase, epidermal-type-like [K00458; EC 1.13.11.31]
* PLCB3 (105577494): 1-phosphatidylinositol 4,5-bisphosphate phosphodiesterase beta-3 isoform X1 [K05858; EC 3.1.4.11]
* PLCB2 (105574260): 1-phosphatidylinositol 4,5-bisphosphate phosphodiesterase beta-2 [K05858; EC 3.1.4.11]
* PLCB4 (105582089): 1-phosphatidylinositol 4,5-bisphosphate phosphodiesterase beta-4 isoform X1 [K05858; EC 3.1.4.11]
* PLCB1 (105582092): 1-phosphatidylinositol 4,5-bisphosphate phosphodiesterase beta-1 [K05858; EC 3.1.4.11]
* ITPR1 (105585726): LOW QUALITY PROTEIN: inositol 1,4,5-trisphosphate receptor type 1 [K04958]
* ITPR2 (105601409): inositol 1,4,5-trisphosphate receptor type 2 isoform X1 [K04959]
* ITPR3 (105593244): LOW QUALITY PROTEIN: inositol 1,4,5-trisphosphate receptor type 3 [K04960]
* PRKCE (105590592): protein kinase C epsilon type [K18050; EC 2.7.11.13]
* PPP1CA (105577361): serine/threonine-protein phosphatase PP1-alpha catalytic subunit [K06269; EC 3.1.3.16]
* PPP1CB (105578430): serine/threonine-protein phosphatase PP1-beta catalytic subunit isoform X1 [K06269; EC 3.1.3.16]
* PPP1CC (105573406): serine/threonine-protein phosphatase PP1-gamma catalytic subunit [K06269; EC 3.1.3.16]
* TRPA1 (105585260): transient receptor potential cation channel subfamily A member 1 [K04984]
* TRPV1 (105583822): transient receptor potential cation channel subfamily V member 1 isoform X1 [K05222]
* ASIC1 (105580362): acid-sensing ion channel 1 isoform X1 [K04829]
* ASIC2 (105589374): acid-sensing ion channel 2 isoform X1 [K04828]
* ASIC3 (105584736): acid-sensing ion channel 3 isoform X1 [K04830]
* ASIC4 (105587017): LOW QUALITY PROTEIN: acid-sensing ion channel 4 [K04831]
* ASIC5 (105597894): acid-sensing ion channel 5 [K04832]
* CALML4 (105600970): LOW QUALITY PROTEIN: calmodulin-like protein 4 [K02183]
* CALML6 (105594435): calmodulin-like protein 6 isoform X1 [K02183]
* CALM3 (105595186): calmodulin isoform X1 [K02183]
* CALM1 (105596563): calmodulin [K02183]
* 105581752: calmodulin [K02183]
* CALML3 (105597438): calmodulin-like protein 3 [K02183]
* CALML5 (105597439): calmodulin-like protein 5 [K02183]
* CALM2 (105590605): calmodulin [K02183]
* CAMK2D (105571464): calcium/calmodulin-dependent protein kinase type II subunit delta isoform X1 [K04515; EC 2.7.11.17]
* CAMK2B (105596908): calcium/calmodulin-dependent protein kinase type II subunit beta isoform X1 [K04515; EC 2.7.11.17]
* CAMK2A (105589879): calcium/calmodulin-dependent protein kinase type II subunit alpha isoform X1 [K04515; EC 2.7.11.17]
* CAMK2G (105597344): calcium/calmodulin-dependent protein kinase type II subunit gamma isoform X1 [K04515; EC 2.7.11.17]
* IL1B (105591123): interleukin-1 beta [K04519]
* IL1R1 (105583647): interleukin-1 receptor type 1 [K04386]
* IL1RAP (105575191): interleukin-1 receptor accessory protein isoform X1 [K04723]
* MAP2K3 (105593750): dual specificity mitogen-activated protein kinase kinase 3 isoform X1 [K04432; EC 2.7.12.2]
* MAP2K6 (105577799): dual specificity mitogen-activated protein kinase kinase 6 isoform X1 [K04433; EC 2.7.12.2]
* MAPK13 (105592690): mitogen-activated protein kinase 13 isoform X1 [K04441; EC 2.7.11.24]
* MAPK14 (105592727): mitogen-activated protein kinase 14 isoform X1 [K04441; EC 2.7.11.24]
* MAPK11 (105586882): mitogen-activated protein kinase 11 [K04441; EC 2.7.11.24]
* MAPK12 (105586884): mitogen-activated protein kinase 12 isoform X1 [K04441; EC 2.7.11.24]
* MAPK9 (105590417): mitogen-activated protein kinase 9 isoform X1 [K04440; EC 2.7.11.24]
* MAPK8 (105591436): mitogen-activated protein kinase 8 isoform X1 [K04440; EC 2.7.11.24]
* MAPK10 (105576775): mitogen-activated protein kinase 10 isoform X1 [K04440; EC 2.7.11.24]
* NGF (105596338): beta-nerve growth factor isoform X1 [K02582]
* NTRK1 (105594539): high affinity nerve growth factor receptor isoform X1 [K03176; EC 2.7.10.1]
* PLCG1 (105588401): 1-phosphatidylinositol 4,5-bisphosphate phosphodiesterase gamma-1 isoform X1 [K01116; EC 3.1.4.11]
* PLCG2 (105589398): LOW QUALITY PROTEIN: 1-phosphatidylinositol 4,5-bisphosphate phosphodiesterase gamma-2 [K05859; EC 3.1.4.11]
* PIK3CB (105586383): phosphatidylinositol 4,5-bisphosphate 3-kinase catalytic subunit beta isoform isoform X1 [K00922; EC 2.7.1.153]
* PIK3CD (105580892): phosphatidylinositol 4,5-bisphosphate 3-kinase catalytic subunit delta isoform isoform X1 [K00922; EC 2.7.1.153]
* PIK3CA (105597716): LOW QUALITY PROTEIN: phosphatidylinositol 4,5-bisphosphate 3-kinase catalytic subunit alpha isoform [K00922; EC 2.7.1.153]
* PIK3R2 (105571321): phosphatidylinositol 3-kinase regulatory subunit beta [K02649]
* PIK3R3 (105594576): phosphatidylinositol 3-kinase regulatory subunit gamma isoform X1 [K02649]
* PIK3R1 (105599262): phosphatidylinositol 3-kinase regulatory subunit alpha isoform X1 [K02649]
* PRKCD (105585581): protein kinase C delta type isoform X1 [K06068; EC 2.7.11.13]
* SRC (105582359): proto-oncogene tyrosine-protein kinase Src isoform X1 [K05704; EC 2.7.10.2]
* TRPM8 (105578450): transient receptor potential cation channel subfamily M member 8 [K04983]
* PTGER2 (105586619): prostaglandin E2 receptor EP2 subtype [K04259]
* PTGER4 (105583462): prostaglandin E2 receptor EP4 subtype [K04261]
* 105585318: guanine nucleotide-binding protein G(s) subunit alpha [K04632]
* 105585319: guanine nucleotide-binding protein G(s) subunit alpha [K04632]
* ADCY1 (105588320): adenylate cyclase type 1 [K08041; EC 4.6.1.1]
* ADCY2 (105585972): adenylate cyclase type 2 isoform X1 [K08042; EC 4.6.1.1]
* ADCY3 (105578529): adenylate cyclase type 3 isoform X1 [K08043; EC 4.6.1.1]
* ADCY4 (105600225): adenylate cyclase type 4 isoform X1 [K08044; EC 4.6.1.1]
* ADCY5 (105589787): adenylate cyclase type 5 isoform X1 [K08045; EC 4.6.1.1]
* ADCY6 (105580404): adenylate cyclase type 6 isoform X1 [K08046; EC 4.6.1.1]
* ADCY7 (105588901): adenylate cyclase type 7 isoform X1 [K08047; EC 4.6.1.1]
* ADCY8 (105588369): adenylate cyclase type 8 isoform X1 [K08048; EC 4.6.1.1]
* ADCY9 (105572097): adenylate cyclase type 9 isoform X1 [K08049; EC 4.6.1.1]
* PRKACB (105593561): cAMP-dependent protein kinase catalytic subunit beta isoform X1 [K04345; EC 2.7.11.11]
* PRKACA (105601580): cAMP-dependent protein kinase catalytic subunit alpha [K04345; EC 2.7.11.11]
* PRKACG (105584148): cAMP-dependent protein kinase catalytic subunit gamma [K04345; EC 2.7.11.11]
* TRPV4 (105573214): transient receptor potential cation channel subfamily V member 4 isoform X1 [K04973]
* F2RL1 (105599188): proteinase-activated receptor 2 isoform X1 [K04234]
* CYP2C76 (105581754): cytochrome P450 2C3-like [K07413; EC 1.14.14.1]
* 105576142: LOW QUALITY PROTEIN: cytochrome P450 2C3-like [K07413; EC 1.14.14.1]
* CYP2J2 (105595967): cytochrome P450 2J2 isoform X1 [K07418; EC 1.14.14.1, 1.14.14.73, 1.14.14.74, 1.14.14.75]
* PRKCA (105599331): protein kinase C alpha type isoform X1 [K02677; EC 2.7.11.13]
* PRKCB (105586076): protein kinase C beta type isoform X1 [K19662; EC 2.7.11.13]
* PRKCG (105595654): protein kinase C gamma type [K19663; EC 2.7.11.13]
* PRKCH (105586714): protein kinase C eta type isoform X1 [K18051; EC 2.7.11.13]
* PRKCQ (105597419): protein kinase C theta type isoform X1 [K18052; EC 2.7.11.13]
* IGF1 (105573305): insulin-like growth factor I isoform X1 [K05459]
* TRPV2 (105571933): LOW QUALITY PROTEIN: transient receptor potential cation channel subfamily V member 2 [K04971]
* TRPV3 (105583858): transient receptor potential cation channel subfamily V member 3 isoform X1 [K04972]

## Compounds on the reference map, across all species
ATP; Calcium cation; H+; Diacylglycerol; Arachidonate; Histamine; (-)-Menthol; Ethanol; 3',5'-Cyclic AMP; Prostaglandin E2; Serotonin; (+)-Camphor; (-)-Camphor; Cinnamaldehyde; D-myo-Inositol 1,4,5-trisphosphate; Sodium cation; Leukotriene B4; (15S)-15-Hydroxy-5,8,11-cis-13-trans-eicosatetraenoate; 5(S)-HETE; 12(S)-HPETE; 15(S)-HPETE; Lysophospholipid; Capsaicin; Allicin; Phorbol; Resiniferatoxin; 1,8-Cineole; Anandamide; (5Z,7E,9E,14Z,17Z)-Icosapentaenoate; N-Arachidonyldopamine; 5,6-EET; 8,9-EET; Allyl isothiocyanate; Icilin; 2-Aminoethyl diphenylborinate

## Related pathways
* Arachidonic acid metabolism; MAPK signaling pathway; Calcium signaling pathway
